Cellular respiration > oxidative phosphorylation > NADH dehydrogenase complex > module N (electron input)
Trifolium pratense, MapMan bin assignment (PLAZA 5.0)

Identifier: 2.4.1.1
Parent bin: Cellular respiration > oxidative phosphorylation > NADH dehydrogenase complex
Child terms with annotated genes: Cellular respiration > oxidative phosphorylation > NADH dehydrogenase complex > module N (electron input) > component NQO1 (1); Cellular respiration > oxidative phosphorylation > NADH dehydrogenase complex > module N (electron input) > component NQO2 (1); Cellular respiration > oxidative phosphorylation > NADH dehydrogenase complex > module N (electron input) > component NQO3 (1)

Cellular respiration > oxidative phosphorylation > NADH dehydrogenase complex > module N (electron input) > component NQO1 (1):
TPR.G25178

Cellular respiration > oxidative phosphorylation > NADH dehydrogenase complex > module N (electron input) > component NQO2 (1):
- TPR.G37240

Cellular respiration > oxidative phosphorylation > NADH dehydrogenase complex > module N (electron input) > component NQO3 (1):
TPR.G23206
